Organism: Zopfia rhizophila CBS 207.26. Proteins placed by automatic annotation (unreviewed entries).

Sub-pathway: L-homoserine from L-aspartate
Step 2 of 3: aspartate-semialdehyde dehydrogenase (EC 1.2.1.11). Genes: K469DRAFT_700300 (A0A6A6D9R6)
  L-aspartate 4-semialdehyde + phosphate + NADP(+) = 4-phospho-L-aspartate + NADPH + H(+) [RHEA:24284]
Step 3 of 3: homoserine dehydrogenase (EC 1.1.1.3). Genes: K469DRAFT_656317 (A0A6A6EKX1)
  L-homoserine + NADP(+) = L-aspartate 4-semialdehyde + NADPH + H(+) [RHEA:15761]

Not placed at a step:
Other members. Genes: K469DRAFT_668348 (A0A6A6DUF8)

Pathway: L-methionine biosynthesis via de novo pathway (amino-acid biosynthesis) in Zopfia rhizophila CBS 207.26.
